Organism: Escherichia coli K-12 sub MG1655, genome GCF_000005845.2 (Gammaproteobacteria); 8 of 9 orthologous groups of one pathway present.

- FolE, GTP cyclohydrolase I (COG0302; EC 3.5.4.16): b2153 (NP_416658.1, 222 aa)
- NIF3, GTP cyclohydrolase II (COG0327; EC 3.5.4.16): b0710 (NP_415238.1, 247 aa)
- PhoA, Alkaline phosphatase (COG1785; EC 3.1.3.1): b0383 (NP_414917.2, 471 aa)
- FolB, Dihydroneopterin aldolase (COG1539; EC 4.1.2.25): b2303 (NP_416806.1, 120 aa), b3058 (NP_417530.2, 122 aa)
- FolK, 7,8-dihydro-6-hydroxymethylpterin-pyrophosphokinase (COG0801; EC 2.7.6.3): b0142 (NP_414684.1, 159 aa)
- FolP, Dihydropteroate synthase (COG0294; EC 2.5.1.15): b3177 (NP_417644.4, 282 aa)
- FolC, Folylpolyglutamate synthase/Dihydrofolate synthase (COG0285; EC 6.3.2.12;EC 6.3.2.17): b2315 (NP_416818.1, 422 aa)
- FolA, Dihydrofolate reductase (COG0262; EC 1.5.1.3): b0048 (NP_414590.1, 159 aa)
Not found in this genome: FolE2 (COG1469)

Pathway or system: Folate biosynthesis.
